Organism: Bos taurus

Receptors in cell-cell communication lists:
1. ACVR1 (Activin receptor type-1): listed by ConnectomeDB2025; inferred from the human pair; PMID 8006002
2. ACVR1B: listed by ConnectomeDB2025; inferred from the human pair; PMID 9748228
3. ACVR1C: listed by ConnectomeDB2025; inferred from the human pair; PMID 37523551, 38533769
4. ACVR2A (Activin receptor type-2A): listed by ConnectomeDB2025; inferred from the human pair; PMID 9748228
5. ACVR2B (Activin receptor type-2B): listed by ConnectomeDB2025; inferred from the human pair; PMID 9748228

Ligand: INHBE